EMBL GEMs Lactobacillus nagelii DSM 13675: Citric Acid Cycle
Organism: Lactobacillus nagelii DSM 13675
8 reactions and 10 genes.
The model file names no subsystems; reactions are grouped by the subsystem or pathway that their identifiers have in BiGG, VMH, KEGG or MetaCyc, so a group may be only a fragment of its pathway.

- CoA + S Succinyldihydrolipoamide -> Succinyl-CoA + Dihydrolipoamide in the cytosol. Oxoglutarate dehydrogenase (dihydrolipoamide S-succinyltransferase) (EC 2.3.1.61), no gene assigned.
- Fumarate + H2O <-> L-Malate in the cytosol. Fumarase (EC 4.2.1.2), encoded by G6O73_RS06820.
- L-Malate + NAD+ <-> H+ + NADH + Oxaloacetate in the cytosol. Malate dehydrogenase (EC 1.1.1.37), encoded by G6O73_RS00555 or G6O73_RS11675.
- Acetyl-CoA + H2O + Oxaloacetate -> Citrate + CoA + H+ in the cytosol. Citrate synthase (EC 2.3.3.3), encoded by G6O73_RS01030.
- Citrate <-> Isocitrate in the cytosol. Aconitase (EC 4.2.1.3), encoded by acnA.
- Isocitrate + NADP+ <-> 2-Oxoglutarate + CO2 + NADPH in the cytosol. Isocitrate dehydrogenase (NADP) (EC 1.1.1.42), encoded by icd.
- 2-Oxoglutarate + H+ -> CO2 + Succinic semialdehyde in the cytosol. 2 oxoglutarate decarboxylase (EC 4.1.1.71), encoded by menD.
- Citrate -> Acetate + Oxaloacetate in the cytosol. Citrate lyase (EC 4.1.3.6), encoded by citF and citD and WP_057886446.1.